# Selenocompound metabolism - Burkholderia latens
KEGG pathway blat00450
Organism: Burkholderia latens (Prokaryotes > Bacteria > Betaproteobacteria > Burkholderia)
The steps and any description are KEGG's general ones. This genome's genes are matched to them by orthology.
Class: Metabolism > Metabolism of other amino acids

Reactions
  Hydrogen selenide => Selenophosphoric acid. ATP + Hydrogen selenide + H2O <=> AMP + Selenophosphoric acid + Orthophosphate (R03595, EC 2.7.9.3). Catalysed by selenide, water dikinase: WK25_28540.
  L-Seryl-tRNA(Sec) + Selenophosphoric acid => L-Selenocysteinyl-tRNA(Sec). L-Seryl-tRNA(Sec) + Selenophosphoric acid <=> L-Selenocysteinyl-tRNA(Sec) + Orthophosphate (R08219, EC 2.9.1.1). Catalysed by L-seryl-tRNA(Ser) seleniumtransferase: WK25_22515.
  Selenate => Adenylyl selenate. ATP + Selenate <=> Diphosphate + Adenylyl selenate (R04929, EC 2.7.7.4). Catalysed by sulfate adenylyltransferase subunit 1: WK25_11995; sulfate adenylyltransferase subunit 2: WK25_12000.
  L-Selenocystathionine => Selenohomocysteine. L-Selenocystathionine + H2O <=> Selenohomocysteine + Ammonia + Pyruvate (R04941, EC 4.4.1.13). Catalysed by cysteine-S-conjugate beta-lyase: WK25_08615.
  Selenohomocysteine => L-Selenomethionine. Selenohomocysteine + 5-Methyltetrahydropteroyltri-L-glutamate <=> L-Selenomethionine + Tetrahydropteroyltri-L-glutamate (R09365, EC 2.1.1.13, 2.1.1.14). Catalysed by 5-methyltetrahydrofolate--homocysteine methyltransferase: WK25_14110, WK25_14115; 5-methyltetrahydropteroyltriglutamate--homocysteine methyltransferase: WK25_28250.
  L-Selenomethionine => Selenomethionyl-tRNA(Met). ATP + L-Selenomethionine + tRNA(Met) <=> AMP + Diphosphate + Selenomethionyl-tRNA(Met) (R04773, EC 6.1.1.10). Catalysed by methionyl-tRNA synthetase: WK25_11820.
  Selenite => Hydrogen selenide. Hydrogen selenide + 3 NADP+ + 3 H2O <=> Selenite + 3 NADPH + 5 H+ (R03596, EC 1.8.1.9). Catalysed by thioredoxin reductase (NADPH): WK25_04555, WK25_19480.
  Methylselenic acid => Methaneselenol. 2 NADPH + 2 H+ + Methylselenic acid <=> 2 NADP+ + 2 H2O + Methaneselenol (R09372, EC 1.8.1.9). Catalysed by thioredoxin reductase (NADPH): WK25_04555, WK25_19480.
